MapMan bin: Phytohormone action > signalling peptides > NCRP (non-cysteine-rich-peptide) category > PNP-peptide activity > PNP precursor polypeptide
Species: Actinidia chinensis
Database: MapMan bin assignment (PLAZA 5.0)
Identifier: 11.10.1.12.1
Parent bin: Phytohormone action > signalling peptides > NCRP (non-cysteine-rich-peptide) category > PNP-peptide activity

Genes assigned to this bin (7):
- Actinidia13262
- Actinidia15695
- Actinidia08348
- Actinidia04229
- Actinidia07323
- Actinidia31681
- Actinidia21995
